Prostaglandin biosynthesis in Drosophila busckii

Class: Lipid metabolism. Proteins placed by automatic annotation (unreviewed entries).

Other members. Genes: Dbus_chr3Lg2026 (A0A0M4EMF9)
